Carotenoid biosynthesis - Massilia endophytica
KEGG pathway meny00906
Organism: Massilia endophytica (Prokaryotes > Bacteria > Betaproteobacteria > Massilia)
Genes are placed on KEGG's reference pathway by orthology. The organism may not use every step.
Class: Metabolism > Metabolism of terpenoids and polyketides

[Reactions]
  Geranylgeranyl diphosphate => Prephytoene diphosphate. 2 Geranylgeranyl diphosphate <=> Diphosphate + Prephytoene diphosphate (R02065, EC 2.5.1.32). Catalysed by 15-cis-phytoene synthase: hpnD (LSQ66_08625).
  Prephytoene diphosphate => 15-cis-Phytoene. Prephytoene diphosphate <=> Diphosphate + 15-cis-Phytoene (R04218, EC 2.5.1.32). Catalysed by 15-cis-phytoene synthase: hpnD.
  Prephytoene diphosphate => 15-cis-Phytoene. Prephytoene diphosphate <=> all-trans-Phytoene + Diphosphate (R07270, EC 2.5.1.32). Catalysed by 15-cis-phytoene synthase: hpnD.
